MapMan bin: Cell cycle organisation > mitosis and meiosis > meiotic recombination > meiotic crossover > RTR Holliday junction dissolution complex > non-catalytic component RMI1
Species: Secale cereale
Database: MapMan bin assignment (PLAZA 5.0)
Identifier: 13.3.5.5.3.3
Parent bin: Cell cycle organisation > mitosis and meiosis > meiotic recombination > meiotic crossover > RTR Holliday junction dissolution complex

Genes assigned to this bin (1):
- GWHGASIY043718
